Organism: Solanum lycopersicum
Source: LycoCyc Gramene table (computationally predicted pathway/genome database)

Reaction steps:
1. uracil + NADPH + H+ => 5,6-dihydrouracil + NADP+ (EC 1.3.1.2)
   no enzyme is linked to this step in the database
2. H2O + 5,6-dihydrouracil => H+ + 3-ureidopropanoate (EC 3.5.2.2)
   enzyme: dihydropyrimidinase, encoded by SGN-U565086, SGN-U570727
3. 3-ureidopropanoate + H2O + 2 H+ => β-alanine + ammonium + CO2 (EC 3.5.1.6)
   enzyme: β-ureidopropionase, encoded by SGN-U573816

Genes (3): SGN-U565086, SGN-U570727, SGN-U573816

The pathway described above is: β-alanine biosynthesis III

Identifier: PWY-3982
Synonyms: β-alanine biosynthesis
Pathway class: β Alanine Biosynthesis; Uracil Degradation
Linked pathways: uracil -> pyrimidine deoxyribonucleosides degradation
Evidence in the reference record: computational

Summary (from the reference record of this pathway):
General Information: Pyrimidines can be catabolized through three different pathways. The best characterized is the reductive pathway (this pathway and thymine degradation(reductive)) in which pyrimidines are reduced toβ-amino acids, CO2 and ammonia. The pathway is found in mammals, microorganisms and plants [PMID 13428755, 13416173, 8650301]. The oxidative pathway is only found in a few bacterial species and has not been characterized nearly as well. In it uracil is converted to urea and malonate via barbiturate [PMID 12981104, 14955523]. A third pathway has recently been discovered in E. coli and other bacteria, but has not been characterized yet [PMID 16540542]. β-alanine is a central component of (R)-pantothenate and γ-butyrobetaine biosynthesis. In bacteria the synthesis of β-alanine occurs through the decarboxylation of L-aspartate. This route of biosynthesis however appears to be unique to prokaryotes and absent in eukaryotes. In several plants species as well as mammals β-alanine was shown to be derived from the degradation of uracil [PMID 8650301]. Radiotracer experiments in germinating grains of Triticum sativum and whole plants of Limonium latifolium showed that uracil can be efficiently converted to the β-alanine. Experiments in Arabidopsis plants indicate that pyrimidine degradation may play an important role in re-allocating nitrogen stored in pyrimidines to general nitrogen metabolism pathways under conditions of low nitrogen [PMID 19413687]. In Arabidopsis thaliana: In Arabidopsis thaliana, at least three different enzymes have been linked to this pathway based on mutant phenotypes. Mutant plants (pyd1, pyd2, and pyd3) have increased levels of uracil and decreased release of labeled CO2 from C14-labeled uracil [PMID 19413687]. Furthermore, pyd2 and pyd3 mutants cannot survive on uracil as their sole nitrogen source indicating that these two enzymes are required for uracil catabolism. pyd1 mutants can survive on uracil and have a higher fraction of labeled uracil metabolized than the other two mutants suggesting that another may catalyze the first reaction in the pathway or that an alternative route of uracil degradation that still includes the second and and third reactions shown in this pathway [PMID 19413687]. Transcripts of all three Arabidopsis genes associated with this pathway (PYD1, 2, and 3), are up-regulated by growth under low nitrogen conditions or in the presence of high levels of uracil [PMID 19413687]. Currently, very little is known about the sub-cellular compartmentation of this pathway. But, the finding that PYD1 localizes to the plastid, PYD2 to the secretory system, and PYD3 to the cytosol indicates that this degradation pathway may be associated with more than one organelle [PMID 19413687] and that various intermediates may need to be transported during the catabolic process.
